Organism: Solanum lycopersicum
Source: MapMan bin assignment (MapMan store resource 539)

Genes assigned to this bin (2):
- LOC101252551 (cation-chloride cotransporter 1)
- LOC101263066 (cation-chloride cotransporter 1)

MapMan bin: Solute transport > carrier-mediated transport > APC superfamily > cation:chloride co-transporter (CCC)
Identifier: 24.2.3.9
Parent bin: Solute transport > carrier-mediated transport > APC superfamily
